# Pavir.5NG075900 targets (part 8 of 13)

Organism: Panicum virgatum
Source: PlantRegMap

Genes with the motif in their promoter, continued:
Pavir.5NG187000 Pavir.J230800 Pavir.9NG771000 Pavir.7NG330100 Pavir.9NG801900 Pavir.6NG080500 Pavir.9KG229500 Pavir.7NG183000 Pavir.5NG241400 Pavir.6KG254700 Pavir.3NG239700 Pavir.1KG004700 Pavir.9NG616900 Pavir.1KG365700 Pavir.3KG021200 Pavir.2KG561300 Pavir.5KG249300 Pavir.1KG242200 Pavir.4KG367600 Pavir.5KG162300 Pavir.2KG438400 Pavir.9NG692300 Pavir.2NG382500 Pavir.3KG199400 Pavir.1NG165700
Pavir.9NG269300 Pavir.9NG790700 Pavir.8KG178900 Pavir.J146800 Pavir.5NG183400 Pavir.3KG472400 Pavir.2NG300900 Pavir.5KG455900 Pavir.6KG355500 Pavir.6NG051600 Pavir.3KG430500 Pavir.3NG235300 Pavir.4NG206200 Pavir.9NG329000 Pavir.3KG426300 Pavir.7KG243700 Pavir.5NG037900 Pavir.J345400 Pavir.4NG108100 Pavir.4KG047000 Pavir.J234900 Pavir.3NG228100 Pavir.7NG006800 Pavir.J548900 Pavir.2NG449200
Pavir.9NG089000 Pavir.3KG394000 Pavir.J756900 Pavir.6NG103600 Pavir.4KG022400 Pavir.J312700 Pavir.4NG157900 Pavir.9NG085900 Pavir.6KG232800 Pavir.9KG166000 Pavir.1NG495000 Pavir.J500600 Pavir.6NG180700 Pavir.4NG056900 Pavir.5KG768600 Pavir.2NG051500 Pavir.5KG383300 Pavir.2KG143200 Pavir.6KG406400 Pavir.2NG142600 Pavir.9NG680500 Pavir.7KG280400 Pavir.4KG385600 Pavir.3NG102500 Pavir.1KG127800
Pavir.1KG312500 Pavir.J118100 Pavir.4KG105600 Pavir.6KG402900 Pavir.J129600 Pavir.1NG344300 Pavir.9KG142700 Pavir.5NG396600 Pavir.2KG127700 Pavir.9KG195000 Pavir.9NG709300 Pavir.9NG696000 Pavir.1KG103500 Pavir.2NG246900 Pavir.9KG284900 Pavir.J268100 Pavir.9KG244500 Pavir.J302300 Pavir.9KG019100 Pavir.J397200 Pavir.7NG429900 Pavir.2NG242600 Pavir.9NG375000 Pavir.8KG311600 Pavir.4KG309700
Pavir.1KG495700 Pavir.4KG396700 Pavir.1NG188600 Pavir.7NG429800 Pavir.2KG537800 Pavir.2KG167500 Pavir.1KG091000 Pavir.3KG116700 Pavir.6KG296500 Pavir.1KG177600 Pavir.7KG412300 Pavir.3KG081800 Pavir.J335900 Pavir.6KG382300 Pavir.1NG147300 Pavir.9KG272500 Pavir.8KG358400 Pavir.7KG254200 Pavir.7KG428000 Pavir.5KG341300 Pavir.9NG099100 Pavir.1KG097200 Pavir.7KG106100 Pavir.4KG384800 Pavir.7KG265100
Pavir.2NG205000 Pavir.J372300 Pavir.8NG193300 Pavir.1KG410700 Pavir.7NG060900 Pavir.1KG131100 Pavir.3KG343500 Pavir.6KG280400 Pavir.2KG003300 Pavir.2KG257200 Pavir.2NG489000 Pavir.9KG536600 Pavir.7NG348900 Pavir.1NG038800 Pavir.5NG288100 Pavir.3KG380800 Pavir.9KG596300 Pavir.5NG123900 Pavir.5KG667600 Pavir.6KG164900 Pavir.4KG022700 Pavir.J757800 Pavir.1KG405100 Pavir.1NG300500 Pavir.1NG046500
Pavir.7KG001300 Pavir.1KG205100 Pavir.J638600 Pavir.3KG039400 Pavir.8NG348100 Pavir.9NG323900 Pavir.2KG479300 Pavir.J632700 Pavir.2NG381300 Pavir.2KG277200 Pavir.9NG001100 Pavir.J603900 Pavir.5NG099800 Pavir.2NG013500 Pavir.1KG347400 Pavir.9NG568700 Pavir.J296000 Pavir.9NG585000 Pavir.J141100 Pavir.1NG323400 Pavir.1NG394000 Pavir.1NG024200 Pavir.4NG079200 Pavir.6NG351500 Pavir.1NG218100
Pavir.3KG250900 Pavir.2KG065600 Pavir.1KG151500 Pavir.3KG476600 Pavir.3NG286500 Pavir.6KG153000 Pavir.5KG492400 Pavir.2NG378500 Pavir.3KG031200 Pavir.9KG206500 Pavir.1KG029000 Pavir.9NG827400 Pavir.2NG503000 Pavir.5NG424900 Pavir.9KG132000 Pavir.2NG198200 Pavir.3KG008600 Pavir.2NG614700 Pavir.9KG007700 Pavir.3KG493800 Pavir.7KG231200 Pavir.4KG385700 Pavir.6KG213600 Pavir.5KG457400 Pavir.2KG587600
Pavir.J550200 Pavir.2KG430300 Pavir.6KG082300 Pavir.5KG534900 Pavir.J103000 Pavir.8NG336200 Pavir.9NG664200 Pavir.5KG480000 Pavir.5KG406000 Pavir.5KG050600 Pavir.1KG515500 Pavir.J618300 Pavir.4KG129700 Pavir.6KG314100 Pavir.J248900 Pavir.3KG512700 Pavir.5NG313000 Pavir.5NG546300 Pavir.7KG157900 Pavir.8KG048500 Pavir.2KG576400 Pavir.2NG180600 Pavir.5NG045400 Pavir.J247900 Pavir.9KG172900
Pavir.8NG307000 Pavir.7NG213700 Pavir.8NG120900 Pavir.2NG579700 Pavir.3KG290000 Pavir.5NG521100 Pavir.7NG369400 Pavir.2KG371600 Pavir.9NG265600 Pavir.9NG314100 Pavir.1NG487300 Pavir.5NG119700 Pavir.6KG311200 Pavir.6KG204500 Pavir.J432800 Pavir.3NG021000 Pavir.8NG260900 Pavir.1KG339800 Pavir.9NG775200 Pavir.8KG057400 Pavir.3KG396100 Pavir.2KG420300 Pavir.3NG278900 Pavir.5KG059700 Pavir.1NG375100
Pavir.7NG370600 Pavir.7KG110000 Pavir.J413700 Pavir.9KG450000 Pavir.5NG028100 Pavir.1KG450300 Pavir.2KG306500 Pavir.5NG032700 Pavir.5KG527500 Pavir.1NG103100 Pavir.2NG184500 Pavir.9NG121800 Pavir.2NG251400 Pavir.J707300 Pavir.1NG310300 Pavir.6KG013200 Pavir.9KG139600 Pavir.6KG334700 Pavir.1NG078300 Pavir.9NG668300 Pavir.7NG184300 Pavir.1KG392900 Pavir.J307200 Pavir.3KG059200 Pavir.2NG314400
Pavir.5KG257100 Pavir.2KG005600 Pavir.1NG025600 Pavir.1KG508500 Pavir.2KG250100 Pavir.9KG207200 Pavir.J608400 Pavir.2NG583000 Pavir.J743600 Pavir.4KG178200 Pavir.5KG206400 Pavir.6NG056600 Pavir.6KG372800 Pavir.9NG145100 Pavir.7NG380600 Pavir.8KG236300 Pavir.2NG348300 Pavir.4NG204900 Pavir.2NG551000 Pavir.3NG116200 Pavir.8NG196000 Pavir.2KG441900 Pavir.3KG507000 Pavir.7KG011700 Pavir.9KG615400
Pavir.1NG441400 Pavir.2KG012900 Pavir.5KG163100 Pavir.3KG564600 Pavir.1NG383800 Pavir.1NG449600 Pavir.5KG112900 Pavir.9KG551300 Pavir.8NG159300 Pavir.2KG559800 Pavir.6KG089100 Pavir.8NG297600 Pavir.J030400 Pavir.8KG303800 Pavir.6NG267900 Pavir.8KG161200 Pavir.5NG222800 Pavir.2KG079000 Pavir.7NG080600 Pavir.9NG218100 Pavir.9KG309100 Pavir.J486400 Pavir.9KG537000 Pavir.1KG536100 Pavir.7KG356300
Pavir.2NG067600 Pavir.1KG549700 Pavir.J220300 Pavir.9KG481800 Pavir.7NG290500 Pavir.8KG298200 Pavir.5KG702800 Pavir.J647200 Pavir.8NG122700 Pavir.8NG209500 Pavir.7NG070600 Pavir.8KG232600 Pavir.J263000 Pavir.6KG136500 Pavir.1KG091200 Pavir.2NG044700 Pavir.5NG451500 Pavir.5KG395500 Pavir.9NG218200 Pavir.2KG200200 Pavir.4NG262100 Pavir.8NG163400 Pavir.4NG252400 Pavir.4NG019400 Pavir.3NG074500
Pavir.6NG262400 Pavir.5KG532000 Pavir.9KG596600 Pavir.2NG141800 Pavir.2NG233700 Pavir.2NG080100 Pavir.2KG523700 Pavir.2KG452500 Pavir.9NG452800 Pavir.7NG220400 Pavir.7KG257400 Pavir.2NG355000 Pavir.9NG078900 Pavir.3NG113500 Pavir.2NG275600 Pavir.1KG029800 Pavir.3KG074800 Pavir.2KG568600 Pavir.2NG316200 Pavir.2KG262500 Pavir.8KG357200 Pavir.1NG190900 Pavir.7NG113700 Pavir.5KG321200 Pavir.9KG576200
Pavir.6NG275900 Pavir.3KG375700 Pavir.9KG213600 Pavir.1KG115000 Pavir.8NG009700 Pavir.5NG104500 Pavir.7NG362900 Pavir.2NG379400 Pavir.9KG538700 Pavir.7KG099900 Pavir.1KG342800 Pavir.5NG077700 Pavir.5KG505400 Pavir.3NG249500 Pavir.2KG117000 Pavir.8NG274400 Pavir.9NG195300 Pavir.J470800 Pavir.7NG130200 Pavir.6NG340000 Pavir.3NG027400 Pavir.9NG718700 Pavir.J536500 Pavir.3KG571700 Pavir.9NG070200
Pavir.3NG287300 Pavir.3NG076500 Pavir.7NG356300 Pavir.1NG259100 Pavir.9KG342700 Pavir.3NG269100 Pavir.6KG387100 Pavir.7NG376800 Pavir.4NG123100 Pavir.2NG011200 Pavir.3KG056600 Pavir.9NG803000 Pavir.5KG446300 Pavir.1NG137400 Pavir.6NG034400 Pavir.4NG045500 Pavir.6NG213600 Pavir.4KG133300 Pavir.2KG359600 Pavir.1NG370000 Pavir.7KG355300 Pavir.8KG033000 Pavir.1NG108400 Pavir.5NG028000 Pavir.7KG038000
Pavir.2KG152400 Pavir.2KG376600 Pavir.3KG317300 Pavir.3KG280500 Pavir.9KG296900 Pavir.7NG301300 Pavir.2NG091900 Pavir.5KG430900 Pavir.2NG034600 Pavir.9KG031500 Pavir.8KG294100 Pavir.8NG084200 Pavir.9KG176900 Pavir.6NG206100 Pavir.J587200 Pavir.9NG098400 Pavir.8KG175600 Pavir.7KG400200 Pavir.9NG453200 Pavir.1NG372800 Pavir.5KG487700 Pavir.1KG385100 Pavir.7KG306300 Pavir.1KG042300 Pavir.J745700
Pavir.1KG413000 Pavir.5KG308000 Pavir.1KG143400 Pavir.6KG039900 Pavir.4KG280900 Pavir.2NG321900 Pavir.4NG296800 Pavir.9KG079600 Pavir.8KG384600 Pavir.9KG091900 Pavir.9NG026700 Pavir.7NG193700 Pavir.5KG300700 Pavir.6KG247600 Pavir.5KG071600 Pavir.5NG079300 Pavir.3NG038200 Pavir.2NG137500 Pavir.2NG492000 Pavir.7KG405500 Pavir.9NG325600 Pavir.5KG582500 Pavir.8NG141900 Pavir.2KG239600 Pavir.3NG086200
Pavir.5KG165700 Pavir.4KG399300 Pavir.6KG121400 Pavir.9NG343000 Pavir.5NG159400 Pavir.2NG445400 Pavir.9NG594700 Pavir.J600100 Pavir.9KG216900 Pavir.9KG210400 Pavir.3KG570700 Pavir.J525400 Pavir.7NG380700 Pavir.9KG471400 Pavir.6KG166600 Pavir.5KG488000 Pavir.7KG190900 Pavir.2KG391800 Pavir.9NG056100 Pavir.5NG465000 Pavir.9NG826500 Pavir.2NG541400 Pavir.6NG292200 Pavir.9NG291100 Pavir.J568700
Pavir.2KG435300 Pavir.3KG404600 Pavir.J504300 Pavir.1KG334300 Pavir.1KG325600 Pavir.1KG123400 Pavir.7NG224700 Pavir.2NG099500 Pavir.1NG545600 Pavir.3NG124900 Pavir.2NG277400 Pavir.J728900 Pavir.3KG391300 Pavir.J783000 Pavir.1KG446700 Pavir.5NG493700 Pavir.8NG144800 Pavir.J317300 Pavir.5NG649100 Pavir.8KG000900 Pavir.5KG540700 Pavir.J360700 Pavir.4KG327300 Pavir.8NG348800 Pavir.6NG210000
Pavir.4KG077200 Pavir.2KG043000 Pavir.5KG545100 Pavir.2NG251900 Pavir.3KG543700 Pavir.5NG094000 Pavir.5NG198800 Pavir.6KG035400 Pavir.J351400 Pavir.9NG517500 Pavir.3NG145600 Pavir.9KG573400 Pavir.J603400 Pavir.5KG605900 Pavir.9NG186500 Pavir.8KG390000 Pavir.J101300 Pavir.5KG622900 Pavir.J783600 Pavir.3KG394500 Pavir.7NG193000 Pavir.J290900 Pavir.2KG040800 Pavir.9NG520100 Pavir.5NG062000
Pavir.9KG469900 Pavir.5NG542900 Pavir.1NG372000 Pavir.8KG049700 Pavir.3NG230900 Pavir.7KG217400 Pavir.5KG409100 Pavir.2NG103800 Pavir.3NG167400 Pavir.4KG392400 Pavir.4KG248300 Pavir.2KG380600 Pavir.6KG286300 Pavir.9NG000900 Pavir.1KG021400 Pavir.5KG003700 Pavir.2KG250800 Pavir.3KG366200 Pavir.5NG628000 Pavir.J678700 Pavir.1NG326700 Pavir.9KG061100 Pavir.5NG516300 Pavir.2NG526600 Pavir.8KG353900
Pavir.2KG247600 Pavir.5NG562300 Pavir.5KG301000 Pavir.J770900 Pavir.2NG113600 Pavir.6KG140000 Pavir.9KG612200 Pavir.5NG030300 Pavir.7KG134500 Pavir.3KG217100 Pavir.6KG391000 Pavir.3NG204800 Pavir.J094200 Pavir.5NG108100 Pavir.1NG544600 Pavir.9NG626900 Pavir.1KG414900 Pavir.5NG026100 Pavir.4KG088300 Pavir.6KG344100 Pavir.6KG143100 Pavir.7KG133800 Pavir.1NG276900 Pavir.8KG266000 Pavir.9KG440200
Pavir.7KG284400 Pavir.4NG261800 Pavir.8KG139700 Pavir.5KG717900 Pavir.9KG638100 Pavir.J374800 Pavir.9KG377400 Pavir.5KG374100 Pavir.1KG478800 Pavir.3KG071600 Pavir.1NG443500 Pavir.1NG400100 Pavir.4KG121300 Pavir.9KG236000 Pavir.5KG571200 Pavir.6KG103600 Pavir.7KG373200 Pavir.9NG065500 Pavir.8NG075300 Pavir.1NG525900 Pavir.2NG599100 Pavir.8NG082200 Pavir.4KG054800 Pavir.9NG318500 Pavir.2NG212800
Pavir.9KG621500 Pavir.1KG279400 Pavir.1KG257100 Pavir.9KG383000 Pavir.6KG186900 Pavir.9NG098000 Pavir.9NG012100 Pavir.4KG369900 Pavir.7KG364700 Pavir.9NG126800 Pavir.3KG441100 Pavir.7NG408400 Pavir.6KG212800 Pavir.2NG413800 Pavir.J634000 Pavir.5KG032800 Pavir.1NG198400 Pavir.3KG107700 Pavir.9KG260400 Pavir.9NG631000 Pavir.5NG135600 Pavir.5NG315500 Pavir.3NG294500 Pavir.2KG083900 Pavir.J255600
Pavir.J658200 Pavir.1KG303600 Pavir.J742900 Pavir.7NG039600 Pavir.6NG306700 Pavir.6KG186800 Pavir.3KG451700 Pavir.2NG153100 Pavir.6KG066900 Pavir.2KG486400 Pavir.1KG036500 Pavir.2NG065300 Pavir.7KG357500 Pavir.J224500 Pavir.9NG402000 Pavir.7NG199100 Pavir.7KG370100 Pavir.9KG322800 Pavir.9KG192400 Pavir.2KG109500 Pavir.6KG084700 Pavir.9KG568400 Pavir.5KG056100 Pavir.3KG554200 Pavir.2NG013200
Pavir.5KG273300 Pavir.5KG647900 Pavir.3NG022700 Pavir.6KG350300 Pavir.1NG271300 Pavir.5KG343200 Pavir.J645100 Pavir.5NG479800 Pavir.5KG503100 Pavir.5KG388800 Pavir.2NG556400 Pavir.5NG105200 Pavir.2KG327400 Pavir.8KG200600 Pavir.3KG265400 Pavir.5NG454700 Pavir.2NG113900 Pavir.1KG038800 Pavir.9KG588900 Pavir.1NG127600 Pavir.9NG132300 Pavir.5KG445000 Pavir.7KG322100 Pavir.2KG044400 Pavir.1KG366900
Pavir.2KG099100 Pavir.5KG483400 Pavir.3KG093700 Pavir.4KG161100 Pavir.8KG099500 Pavir.1KG043700 Pavir.J212700 Pavir.J123600 Pavir.9KG365000 Pavir.8NG234500 Pavir.5NG383100 Pavir.1NG489900 Pavir.3KG143000 Pavir.9KG067600 Pavir.6NG053500 Pavir.9NG302300 Pavir.7KG034400 Pavir.1NG187200 Pavir.3NG176700 Pavir.9NG648500 Pavir.8KG059000 Pavir.J672700 Pavir.9KG188800 Pavir.1NG509400 Pavir.9NG155100
Pavir.3NG282700 Pavir.9NG013000 Pavir.J106600 Pavir.J761200 Pavir.J440600 Pavir.8KG006800 Pavir.4KG045300 Pavir.9NG614300 Pavir.6NG231900 Pavir.J352200 Pavir.1NG189400 Pavir.3KG217000 Pavir.3KG319800 Pavir.9KG036400 Pavir.9KG198600 Pavir.6NG135700 Pavir.8KG052000 Pavir.J510500 Pavir.5NG112200 Pavir.8NG309200 Pavir.4NG257800 Pavir.9NG544100 Pavir.2KG174900 Pavir.6KG363500 Pavir.9NG099000
Pavir.5NG492800 Pavir.6NG148400 Pavir.9NG809500 Pavir.9NG565500 Pavir.1KG111300 Pavir.7KG235200 Pavir.4KG077000 Pavir.7NG243100 Pavir.1NG107100 Pavir.4NG066600 Pavir.7KG253500 Pavir.8KG235600 Pavir.J413500 Pavir.2KG316400 Pavir.9KG391000 Pavir.7KG261500 Pavir.4KG263200 Pavir.1KG089100 Pavir.6KG196000 Pavir.9NG093600 Pavir.6NG117600 Pavir.1KG102800 Pavir.7NG019300 Pavir.9KG427000 Pavir.6NG201300
Pavir.5NG477900 Pavir.3KG480100 Pavir.3KG019400 Pavir.6KG394400 Pavir.5KG722700 Pavir.4NG149400 Pavir.9KG012800 Pavir.5KG075600 Pavir.4KG196900 Pavir.9NG391600 Pavir.9NG003200 Pavir.9KG535900 Pavir.J619400 Pavir.9NG312500 Pavir.3NG112600 Pavir.4NG100600 Pavir.7NG065700 Pavir.J190100 Pavir.3KG320500 Pavir.6NG322200 Pavir.9NG290000 Pavir.3KG454200 Pavir.7NG270600 Pavir.6NG178400 Pavir.9NG429900
Pavir.J320000 Pavir.2KG442900 Pavir.5NG307200 Pavir.5KG337100 Pavir.8NG053200 Pavir.2KG124700 Pavir.8KG350700 Pavir.2NG124300 Pavir.2KG437200 Pavir.8KG028700 Pavir.5NG407900 Pavir.3NG270000 Pavir.1KG386800 Pavir.J566000 Pavir.5KG207800 Pavir.1KG310600 Pavir.5KG120800 Pavir.J352600 Pavir.5KG716100 Pavir.4KG287700 Pavir.8KG381100 Pavir.5NG299800 Pavir.5NG407800 Pavir.7NG442600 Pavir.7KG104400
Pavir.6NG023700 Pavir.6KG064600 Pavir.1KG449300 Pavir.9KG547800 Pavir.6KG021600 Pavir.2NG046100 Pavir.1KG192000 Pavir.5NG118000 Pavir.9KG219200 Pavir.6NG265400 Pavir.8NG240300 Pavir.2KG306300 Pavir.2NG537200 Pavir.3NG217800 Pavir.7KG007100 Pavir.2KG010300 Pavir.9KG302500 Pavir.7KG430500 Pavir.5NG147700 Pavir.2KG086100 Pavir.2NG055900 Pavir.1NG467900 Pavir.4NG337400 Pavir.7NG159600 Pavir.6KG230400
Pavir.2NG642300 Pavir.7KG103000 Pavir.1NG480800 Pavir.3KG241600 Pavir.J683700 Pavir.J263500 Pavir.8NG143900 Pavir.5NG425900 Pavir.2KG502200 Pavir.2KG425000 Pavir.4KG064000 Pavir.J611600 Pavir.8NG091600 Pavir.5NG054300 Pavir.6KG331700 Pavir.5KG425300 Pavir.1KG238000 Pavir.J180000 Pavir.7NG410200 Pavir.3KG298000 Pavir.6NG011200 Pavir.2KG580100 Pavir.5NG534200 Pavir.4NG327500 Pavir.9KG441400
Pavir.8NG213600 Pavir.3NG288300 Pavir.2KG574000 Pavir.J595600 Pavir.9KG531200 Pavir.1KG329900 Pavir.9NG674400 Pavir.J579500 Pavir.5KG108800 Pavir.6KG325000 Pavir.2KG591300 Pavir.5NG601800 Pavir.5KG202400 Pavir.7KG193900 Pavir.9KG528200 Pavir.8KG101400 Pavir.5KG007500 Pavir.7NG041600 Pavir.1NG349400 Pavir.3KG168500 Pavir.9KG302800 Pavir.2NG642800 Pavir.5NG426500 Pavir.4KG135900 Pavir.5NG535200
Pavir.8KG275300 Pavir.7NG000100 Pavir.7NG192700 Pavir.4KG050100 Pavir.4KG254300 Pavir.J516500 Pavir.9NG117600 Pavir.1KG474200 Pavir.3KG533300 Pavir.2KG547100 Pavir.7NG284900 Pavir.9NG305000 Pavir.4NG152900 Pavir.2KG210300 Pavir.7KG375700 Pavir.5NG602900 Pavir.5NG404300 Pavir.9NG005100 Pavir.J211000 Pavir.J096800 Pavir.4NG190600 Pavir.5KG294600 Pavir.2KG245900 Pavir.5NG307100 Pavir.9NG351700
Pavir.7KG297100 Pavir.9NG692000 Pavir.4KG034900 Pavir.1KG527200 Pavir.9NG484300 Pavir.5KG219500 Pavir.4NG267300 Pavir.8NG280700 Pavir.4KG305200 Pavir.9KG601700 Pavir.1NG389900 Pavir.9KG347700 Pavir.9NG019500 Pavir.6NG007000 Pavir.3NG222200 Pavir.2KG347400 Pavir.9NG160700 Pavir.2NG470900 Pavir.4NG322700 Pavir.2NG603500 Pavir.9NG749300 Pavir.7NG184500 Pavir.7NG406600 Pavir.3KG128600 Pavir.6KG137000
Pavir.J137000 Pavir.6NG092100 Pavir.9NG531400 Pavir.6NG130400 Pavir.8KG341900 Pavir.7KG136100 Pavir.5KG100700 Pavir.2KG473000 Pavir.3NG277100 Pavir.9NG475900 Pavir.5NG229300 Pavir.8NG153000 Pavir.2KG091700 Pavir.1NG562100 Pavir.9KG530700 Pavir.7NG282500 Pavir.5KG033400 Pavir.J403400 Pavir.8NG006200 Pavir.7KG260500 Pavir.1KG192500 Pavir.J217100 Pavir.4KG281900 Pavir.8KG295800 Pavir.5KG190300
Pavir.7NG102700 Pavir.1NG201800 Pavir.9KG424300 Pavir.5KG264400 Pavir.5KG053300 Pavir.1KG024900 Pavir.2NG407600 Pavir.7NG415200 Pavir.8NG109500 Pavir.3KG363000 Pavir.5NG175900 Pavir.6KG047200 Pavir.3KG496500 Pavir.6KG041700 Pavir.J242700 Pavir.J526200 Pavir.1NG385400 Pavir.9NG245200 Pavir.1KG170600 Pavir.J336200 Pavir.2KG127800 Pavir.4NG087900 Pavir.6KG081800 Pavir.3NG227900 Pavir.4KG395600
Pavir.6NG288500 Pavir.5NG103500 Pavir.1KG016400 Pavir.3NG199500 Pavir.1KG341300 Pavir.8NG282000 Pavir.7NG283500 Pavir.5NG586500 Pavir.8KG320100 Pavir.3NG267500 Pavir.9KG267000 Pavir.J738300 Pavir.5NG088600 Pavir.7NG228300 Pavir.2NG589600 Pavir.3KG121600 Pavir.9KG519900 Pavir.9KG011800 Pavir.9NG597300 Pavir.5NG062700 Pavir.J304700 Pavir.9NG807300 Pavir.J619700 Pavir.5NG166200 Pavir.9NG095300
Pavir.7NG030200 Pavir.5KG505700 Pavir.7NG176700 Pavir.1NG522700 Pavir.7NG356200 Pavir.3KG194900 Pavir.2NG169200 Pavir.1NG501600 Pavir.2KG303000 Pavir.9NG030700 Pavir.9KG396000 Pavir.1KG228800 Pavir.6KG236500 Pavir.6NG052600 Pavir.4NG166700 Pavir.6KG049400 Pavir.5NG141600 Pavir.9NG826000 Pavir.9NG045000 Pavir.7NG317700 Pavir.8NG152800 Pavir.2KG515900 Pavir.2NG548800 Pavir.6NG242100 Pavir.7KG356100
Pavir.4KG173000 Pavir.8NG147500 Pavir.5KG306100 Pavir.J581600 Pavir.3KG005700 Pavir.8KG021500 Pavir.2NG548000 Pavir.5KG218300 Pavir.7NG432400 Pavir.6KG277700 Pavir.J154200 Pavir.4NG108800 Pavir.5NG514200 Pavir.9NG162100 Pavir.8KG104800 Pavir.9KG655700 Pavir.2KG011300 Pavir.6NG069300 Pavir.5KG544600 Pavir.3KG301400 Pavir.8KG258100 Pavir.4NG148700 Pavir.6NG014800 Pavir.2NG126100 Pavir.5NG468000
Pavir.7KG342800 Pavir.2NG389500 Pavir.1NG197300 Pavir.9NG681600 Pavir.6NG205200 Pavir.7NG317900 Pavir.3NG183800 Pavir.9KG556900 Pavir.6NG078900 Pavir.3KG304400 Pavir.6NG085500 Pavir.2KG406900 Pavir.6NG158500 Pavir.5KG509100 Pavir.3NG321700 Pavir.3KG289800 Pavir.3NG048200 Pavir.9KG499800 Pavir.2NG419900 Pavir.J233700 Pavir.J566500 Pavir.9NG481500 Pavir.7NG002900 Pavir.4KG143600 Pavir.6KG365400
Pavir.5KG426600 Pavir.2NG049100 Pavir.2KG260100 Pavir.3NG298300 Pavir.8KG181900 Pavir.6NG072400 Pavir.J597900 Pavir.1KG016600 Pavir.6NG279400 Pavir.J591600 Pavir.9KG293900 Pavir.1KG116000 Pavir.3KG397900 Pavir.1NG202600 Pavir.7NG247400 Pavir.5KG743500 Pavir.9NG301800 Pavir.9NG145200 Pavir.J072500 Pavir.7KG029900 Pavir.3KG093900 Pavir.7NG382100 Pavir.2KG180600 Pavir.4KG182200 Pavir.J787100
Pavir.2KG496400 Pavir.4NG078800 Pavir.1NG351100 Pavir.3KG491100 Pavir.9NG432500 Pavir.9NG592600 Pavir.8KG007600 Pavir.8NG174400 Pavir.J337600 Pavir.7NG322200 Pavir.5NG522600 Pavir.4KG175300 Pavir.9NG372200 Pavir.8NG264100 Pavir.2KG061800 Pavir.6NG159200 Pavir.3KG449400 Pavir.6KG299000 Pavir.2KG304000 Pavir.8KG367100 Pavir.1KG289600 Pavir.5NG377800 Pavir.2NG404800 Pavir.9NG759900 Pavir.9KG016000
Pavir.9KG442100 Pavir.6NG073600 Pavir.2KG488400 Pavir.J586400 Pavir.2NG047100 Pavir.2KG327500 Pavir.2KG387100 Pavir.9KG168600 Pavir.1NG030600 Pavir.6KG138800 Pavir.J451600 Pavir.5KG047300 Pavir.2KG352200 Pavir.5NG184200 Pavir.3NG073300 Pavir.7NG303400 Pavir.4KG232000 Pavir.1KG299800 Pavir.5NG416600 Pavir.2KG495000 Pavir.4KG381000 Pavir.5NG313100 Pavir.1NG559200 Pavir.3KG531500 Pavir.2KG330200
Pavir.1NG560200 Pavir.5KG666700 Pavir.7NG215300 Pavir.9KG045400 Pavir.4NG262000 Pavir.9KG184600 Pavir.4KG333900 Pavir.4KG030200 Pavir.6NG250200 Pavir.2NG162900 Pavir.9NG571200 Pavir.9NG772700 Pavir.9NG779700 Pavir.2NG301500 Pavir.1KG057600 Pavir.9NG661400 Pavir.J387500 Pavir.6NG051200 Pavir.J064400 Pavir.J334200 Pavir.9NG664600 Pavir.9KG324800 Pavir.9KG308200 Pavir.5NG220100 Pavir.2NG391600
Pavir.9KG022900 Pavir.4KG047500 Pavir.3KG115500 Pavir.1NG017600 Pavir.8NG250400 Pavir.8NG264300 Pavir.4KG092100 Pavir.J062000 Pavir.J730700 Pavir.8NG355800 Pavir.J171900 Pavir.5NG584300 Pavir.9KG383500 Pavir.1KG021300 Pavir.5NG420700 Pavir.5NG362400 Pavir.1KG308800 Pavir.3KG109600 Pavir.9KG551800 Pavir.3NG169800 Pavir.9NG557400 Pavir.6KG270700 Pavir.9KG348000 Pavir.2KG416600 Pavir.4NG333100
Pavir.3KG041600 Pavir.2NG472500 Pavir.7KG285400 Pavir.9KG494100 Pavir.8KG279400 Pavir.5NG221400 Pavir.2KG383300 Pavir.3KG529000 Pavir.1NG249700 Pavir.1NG073000 Pavir.8KG322500 Pavir.5NG350700 Pavir.4KG361500 Pavir.9NG840600 Pavir.3NG219500 Pavir.6NG011400 Pavir.2KG575800 Pavir.9KG113800 Pavir.6NG270500 Pavir.1NG181900 Pavir.3KG262000 Pavir.6KG292600 Pavir.5NG564900 Pavir.3KG279900 Pavir.6KG376900
Pavir.2KG071600 Pavir.J775900 Pavir.9KG019600 Pavir.J767800 Pavir.9KG041200 Pavir.8KG027900 Pavir.2KG136000 Pavir.6NG236700 Pavir.9NG584500 Pavir.3NG286600 Pavir.1KG222800 Pavir.2NG410900 Pavir.J677000 Pavir.7KG361000 Pavir.1NG297800 Pavir.3KG488000 Pavir.4KG293600 Pavir.1NG521300 Pavir.7KG082300 Pavir.9NG264600 Pavir.J469600 Pavir.3KG534100 Pavir.3KG298200 Pavir.8NG003100 Pavir.3KG441500
Pavir.5KG082300 Pavir.J169200 Pavir.J113900 Pavir.6NG312700 Pavir.8NG120300 Pavir.9KG122900 Pavir.5NG114400 Pavir.J371200 Pavir.5KG114600 Pavir.9NG657300 Pavir.6KG228100 Pavir.1KG516300 Pavir.1NG138600 Pavir.8KG121900 Pavir.7KG195200 Pavir.9KG568700 Pavir.2NG484000 Pavir.1KG078700 Pavir.5KG344800 Pavir.2NG131800 Pavir.6NG319200 Pavir.9KG414000 Pavir.5KG446200 Pavir.9NG011100 Pavir.5KG287000
Pavir.8KG371100 Pavir.7KG181000 Pavir.4NG140000 Pavir.1KG232800 Pavir.2NG314900 Pavir.9KG591500 Pavir.2NG587100 Pavir.3KG041800 Pavir.1KG355200 Pavir.3NG325400 Pavir.6KG089900 Pavir.4KG007600 Pavir.3KG072500 Pavir.9NG027100 Pavir.4KG034200 Pavir.5KG387200 Pavir.5KG090100 Pavir.9KG159200 Pavir.4NG236100 Pavir.6NG263200 Pavir.J451400 Pavir.4NG268000 Pavir.2KG461600 Pavir.9NG777200 Pavir.J373500
Pavir.6NG214500 Pavir.1KG036200 Pavir.9NG222900 Pavir.9KG385900 Pavir.8KG088000 Pavir.J714900 Pavir.9KG397900 Pavir.3NG108200 Pavir.7KG308300 Pavir.9NG613500 Pavir.8KG260300 Pavir.9KG370300 Pavir.8NG105900 Pavir.J238400 Pavir.5KG391600 Pavir.9KG290600 Pavir.9KG050300 Pavir.6NG272500 Pavir.6NG291200 Pavir.5KG568100 Pavir.9KG083700 Pavir.2NG298500 Pavir.5NG136800 Pavir.3NG163400 Pavir.1KG122000
Pavir.1NG263900 Pavir.5KG069500 Pavir.2NG099000 Pavir.7KG119300 Pavir.3KG186500 Pavir.9NG199600 Pavir.9NG403100 Pavir.J319000 Pavir.7KG420200 Pavir.1NG352600 Pavir.9KG267900 Pavir.J555300 Pavir.2KG107600 Pavir.8NG117000 Pavir.2KG541300 Pavir.9KG414300 Pavir.5NG503900 Pavir.J543700 Pavir.5KG014200 Pavir.J231100 Pavir.9NG168100 Pavir.6KG296700 Pavir.2NG520600 Pavir.9NG536800 Pavir.J535200
Pavir.6KG360800 Pavir.J288400 Pavir.6KG344800 Pavir.6NG227800 Pavir.1NG246700 Pavir.7NG138400 Pavir.J680800 Pavir.7KG132700 Pavir.9NG295300 Pavir.9NG738000 Pavir.9NG331300 Pavir.8KG386000 Pavir.5KG343800 Pavir.9KG349700 Pavir.J408000 Pavir.1KG056500 Pavir.1NG324400 Pavir.J001500 Pavir.9KG414800 Pavir.9KG086200 Pavir.5KG425000 Pavir.9NG558100 Pavir.5NG151400 Pavir.1NG191000 Pavir.5KG348500
Pavir.3KG183200 Pavir.4KG199500 Pavir.1KG281200 Pavir.J449000 Pavir.4NG187700 Pavir.7KG162400 Pavir.1KG226700 Pavir.2NG543100 Pavir.3NG233300 Pavir.1KG314900 Pavir.9KG286800 Pavir.1KG418400 Pavir.2KG426200 Pavir.8KG391000 Pavir.5NG295000 Pavir.5KG584000 Pavir.5KG629000 Pavir.6NG003600 Pavir.9KG093900 Pavir.2NG306500 Pavir.2KG402800 Pavir.2NG026400 Pavir.6NG211300 Pavir.4NG194900 Pavir.7NG053600
Pavir.2NG346000 Pavir.7NG240800 Pavir.3KG326500 Pavir.9NG706800 Pavir.3KG537400 Pavir.9KG414900 Pavir.1KG188400 Pavir.9NG787900 Pavir.2NG612700 Pavir.9KG542000 Pavir.5KG120600 Pavir.9NG294400 Pavir.6KG137400 Pavir.8KG172600 Pavir.4NG150100 Pavir.9KG252900 Pavir.2NG213900 Pavir.7NG219800 Pavir.7KG007600 Pavir.6KG071000 Pavir.9NG744000 Pavir.5KG339500 Pavir.J474500 Pavir.1NG293500 Pavir.9NG352400
Pavir.1NG041800 Pavir.1KG363800 Pavir.5KG507600 Pavir.2NG438200 Pavir.9NG088500 Pavir.J276400 Pavir.3KG458800 Pavir.5KG448500 Pavir.J590200 Pavir.7NG416700 Pavir.7KG110400 Pavir.9NG015200 Pavir.9NG719500 Pavir.6KG142800 Pavir.4KG333000 Pavir.8KG400100 Pavir.J361700 Pavir.2KG116400 Pavir.2KG117900 Pavir.8KG082500 Pavir.2NG412700 Pavir.4NG251700 Pavir.3NG125200 Pavir.1NG244400 Pavir.5KG376300
Pavir.2NG324100 Pavir.9NG181200 Pavir.J548000 Pavir.7KG262800 Pavir.1NG370400 Pavir.1KG349000 Pavir.2KG152900 Pavir.9NG102800 Pavir.2KG536100 Pavir.6KG185900 Pavir.J375500 Pavir.3KG538500 Pavir.9KG338700 Pavir.4NG099200 Pavir.6KG177600 Pavir.5NG049600 Pavir.2KG289000 Pavir.J086200 Pavir.6NG263600 Pavir.J209000 Pavir.1NG459100 Pavir.J132700 Pavir.1NG345700 Pavir.7NG417400 Pavir.8NG222300
Pavir.6NG341200 Pavir.2KG116300 Pavir.5KG389500 Pavir.2NG540000 Pavir.1NG280800 Pavir.J022600 Pavir.5KG553700 Pavir.1NG479100 Pavir.9NG055000 Pavir.2KG414800 Pavir.3NG276400 Pavir.9NG782400 Pavir.9KG640000 Pavir.J213700 Pavir.9KG073000 Pavir.9KG199800 Pavir.4NG287200 Pavir.3KG466500 Pavir.7NG201500 Pavir.3KG490500 Pavir.J164200 Pavir.6KG299600 Pavir.J146700 Pavir.1KG125700 Pavir.1KG548800
Pavir.8NG224900 Pavir.9NG445700 Pavir.2NG448900 Pavir.9KG060100 Pavir.9KG268100 Pavir.5NG543600 Pavir.2NG542800 Pavir.5KG781400 Pavir.1KG424100 Pavir.2KG516200 Pavir.1KG019100 Pavir.5NG188500 Pavir.7NG424300 Pavir.9KG445800 Pavir.7NG080100 Pavir.1KG445100 Pavir.1KG371500 Pavir.5NG145200 Pavir.7KG335900 Pavir.3NG146100 Pavir.6NG143900 Pavir.9NG130800 Pavir.3KG166300 Pavir.9KG490800 Pavir.2NG641600
Pavir.7NG136400 Pavir.5KG257200 Pavir.8KG376000 Pavir.4KG247600 Pavir.9NG501700 Pavir.9NG398200 Pavir.6NG205600 Pavir.5KG427300 Pavir.2NG045800 Pavir.3KG090900 Pavir.7NG154400 Pavir.2NG525100 Pavir.1NG326600 Pavir.9NG199700 Pavir.6KG140700 Pavir.J599800 Pavir.9NG512000 Pavir.3KG538900 Pavir.5KG312000 Pavir.1NG128300 Pavir.5NG454900 Pavir.1NG309100 Pavir.9KG158900 Pavir.5NG492600 Pavir.6KG284000
Pavir.5NG489100 Pavir.6KG370000 Pavir.2NG578200 Pavir.4KG312300 Pavir.3KG276400 Pavir.1NG387000 Pavir.5NG437400 Pavir.J069600 Pavir.9KG005100 Pavir.1NG215000 Pavir.9NG013600 Pavir.1KG247400 Pavir.J048300 Pavir.3KG131500 Pavir.3KG424900 Pavir.2NG032500 Pavir.9KG227000 Pavir.2KG529300 Pavir.1KG200400 Pavir.3NG089500 Pavir.9KG353400 Pavir.9NG806400 Pavir.5NG393100 Pavir.1NG033600 Pavir.7KG205500
Pavir.7NG342500 Pavir.7KG075300 Pavir.9NG224300 Pavir.4NG005200 Pavir.4NG074100 Pavir.9NG777300 Pavir.5NG029700 Pavir.2NG519200 Pavir.1KG359300 Pavir.4NG313800 Pavir.6NG233200 Pavir.4NG274800 Pavir.J051200 Pavir.3NG258900 Pavir.7NG447900 Pavir.1NG114600 Pavir.6NG218300 Pavir.5KG315700 Pavir.6KG205900 Pavir.2NG648200 Pavir.6KG048800 Pavir.9NG181500 Pavir.9KG449800 Pavir.J640800 Pavir.4KG080300
Pavir.8KG362000 Pavir.1NG377600 Pavir.9NG791900 Pavir.1KG201700 Pavir.5KG491800 Pavir.7NG020200 Pavir.3NG281900 Pavir.5KG515100 Pavir.9KG114400 Pavir.9KG070900 Pavir.4KG395800 Pavir.7NG235400 Pavir.9KG498400 Pavir.6NG345300 Pavir.5KG062900 Pavir.5NG493900 Pavir.5KG043300 Pavir.7KG331600 Pavir.6KG019200 Pavir.7NG233700 Pavir.3KG514200 Pavir.J408600 Pavir.J633400 Pavir.J125300 Pavir.8NG075700
Pavir.1NG130700 Pavir.4NG269700 Pavir.8NG280100 Pavir.7NG129700 Pavir.7NG269200 Pavir.1NG044500 Pavir.3KG456200 Pavir.3KG033300 Pavir.J355200 Pavir.9NG043800 Pavir.2KG327300 Pavir.8NG178900 Pavir.9NG373500 Pavir.6KG321300 Pavir.7KG153400 Pavir.8KG311100 Pavir.1NG425300 Pavir.6NG010600 Pavir.J612200 Pavir.7NG144200 Pavir.2NG554200 Pavir.7NG288500 Pavir.5KG657400 Pavir.8KG110200 Pavir.5NG202800
Pavir.9KG539900 Pavir.9NG308200 Pavir.4NG165500 Pavir.9KG595100 Pavir.8KG278800 Pavir.5KG563200 Pavir.8KG358100 Pavir.1KG254500 Pavir.6KG217500 Pavir.6KG206300 Pavir.9KG136400 Pavir.3KG092600 Pavir.8NG021200 Pavir.5NG008100 Pavir.3KG478300 Pavir.5KG484100 Pavir.2NG214900 Pavir.9KG186800 Pavir.7KG332500 Pavir.5NG071200 Pavir.9NG583400 Pavir.9NG298900 Pavir.2NG426800 Pavir.J417200 Pavir.8NG175300
